# Photosynthesis > photophosphorylation > chlororespiration > NADH dehydrogenase-like (NDH) complex > lumen subcomplex L > component PnsL1

Organism: Ananas comosus
Source: MapMan bin assignment (PLAZA 5.0)

Genes assigned to this bin (1):
- Aco001485

Identifier: 1.1.8.1.4.1
Parent bin: Photosynthesis > photophosphorylation > chlororespiration > NADH dehydrogenase-like (NDH) complex > lumen subcomplex L
